L-leucine biosynthesis in Leifsonia shinshuensis

Class: Amino-acid biosynthesis. Proteins placed by automatic annotation (unreviewed entries).

Sub-pathway: L-leucine from 3-methyl-2-oxobutanoate
Step 1 of 4: 2-isopropylmalate synthase (EC 2.3.3.13). Genes: leuA (HNR13_002378, A0A853CXL5), leuA (HNR13_003678, A0A853D1N8)
  3-methyl-2-oxobutanoate + acetyl-CoA + H2O = (2S)-2-isopropylmalate + CoA + H(+) [RHEA:21524]
Step 2 of 4: 3-isopropylmalate dehydratase (EC 4.2.1.33). Genes: leuD (HNR13_002676, A0A853CVS7), leuC (HNR13_002677, A0A853D028)
  (2R,3S)-3-isopropylmalate = (2S)-2-isopropylmalate [RHEA:32287]
Step 3 of 4: 3-isopropylmalate dehydrogenase (EC 1.1.1.85). Genes: leuB (HNR13_002763, A0A853CTV9)
  (2R,3S)-3-isopropylmalate + NAD(+) = 4-methyl-2-oxopentanoate + CO2 + NADH [RHEA:32271]
Step 4 of 4: branched-chain-amino-acid transaminase (EC 2.6.1.42). Genes: HNR13_002762 (A0A853D148)
  L-isoleucine + 2-oxoglutarate = (S)-3-methyl-2-oxopentanoate + L-glutamate [RHEA:24801]
  L-leucine + 2-oxoglutarate = 4-methyl-2-oxopentanoate + L-glutamate [RHEA:18321]
  L-valine + 2-oxoglutarate = 3-methyl-2-oxobutanoate + L-glutamate [RHEA:24813]
